# Phytohormone action > brassinosteroid > perception and signal transduction > receptor complex

Organism: Quercus lobata
Source: MapMan bin assignment (PLAZA 5.0)

Phytohormone action > brassinosteroid > perception and signal transduction > receptor complex > receptor protein kinase (BRI/BRL) (3):
BRL1, BRL2, BRI1

Phytohormone action > brassinosteroid > perception and signal transduction > receptor complex > co-receptor protein kinase (BAK/SERK) (3):
LOC115967431, LOC115975446, QL11p019535

Phytohormone action > brassinosteroid > perception and signal transduction > receptor complex > receptor kinase inhibitor (BKI) (1):
BKI1

Phytohormone action > brassinosteroid > perception and signal transduction > receptor complex > signalling protein kinase (BSK) (8):
- BSK1 (BR-signaling kinase 1)
- LOC115953928 (serine/threonine-protein kinase BSK6-like)
- LOC115955179 (serine/threonine-protein kinase BSK3-like)
- LOC115971188 (serine/threonine-protein kinase BSK7-like)
- LOC115971961 (serine/threonine-protein kinase BSK2-like)
- LOC115974609 (serine/threonine-protein kinase BSK1-like)
- LOC115985828 (serine/threonine-protein kinase BSK5-like)
- LOC115987015 (serine/threonine-protein kinase BSK2-like)

Identifier: 11.3.2.1
Parent bin: Phytohormone action > brassinosteroid > perception and signal transduction
Child terms with annotated genes: Phytohormone action > brassinosteroid > perception and signal transduction > receptor complex > receptor protein kinase (BRI/BRL) (3); Phytohormone action > brassinosteroid > perception and signal transduction > receptor complex > co-receptor protein kinase (BAK/SERK) (3); Phytohormone action > brassinosteroid > perception and signal transduction > receptor complex > receptor kinase inhibitor (BKI) (1); Phytohormone action > brassinosteroid > perception and signal transduction > receptor complex > signalling protein kinase (BSK) (8)
